# Hypertrophic cardiomyopathy - Cebus imitator (Panamanian white-faced capuchin)
KEGG pathway cimi05410
Organism: Cebus imitator (Panamanian white-faced capuchin) (Eukaryotes > Animals > Mammals > Primates)
The steps and any description are KEGG's general ones. This genome's genes are matched to them by orthology.
Class: Human Diseases > Cardiovascular disease

Interactions and regulation (reference wiring, genes placed by orthology)
- LAMA2/LAMA1 binds DAG1.
- DAG1 binds DAG1.
- DAG1 binds DMD.
- DMD binds ACTG1 group (ACTG1, ACTB, 108290515 [ACTB_G1], 108314985 [ACTB_G1]).
- ITGB1 group (ITGB1, ITGB3, ITGB4, ITGB5, ITGB6, ITGB7, ITGB8) binds ACTG1 group.
- SSPN binds the complex of SGCD + SGCZ/108293392 [SGCG]/108317558 [SGCG] + SGCB + SGCA/SGCE.
- DTNA binds the complex of SNTA1/SNTB1 + NOS1 + DMD.
- CAV3 binds NOS1.
- TNNC1 binds TNNI3 and TNNT2.
- TNNT2 binds TNNI3 and TPM1 group (TPM1, TPM2, TPM3, TPM4, 108307695 [TPM3]).
- TNNI3 binds ACTC1.
- ACTC1 binds TPM1 group and 108315236 [MYH6_7]/108315283 [MYH6_7].
- 108315236 [MYH6_7]/108315283 [MYH6_7] binds MYL3 and MYL2.
- MYBPC3 binds 108315236 [MYH6_7]/108315283 [MYH6_7].

Genes
- 108318275: angiotensin-converting enzyme isoform X1 [K01283; EC 3.4.15.1]
- TNF (108299857): tumor necrosis factor [K03156]
- CACNA1C (108315880): voltage-dependent calcium channel L type alpha-1C [K04850]
- CACNA1D (108281194): voltage-dependent calcium channel L type alpha-1D [K04851]
- CACNA1F (108293049): voltage-dependent calcium channel L type alpha-1F [K04853]
- CACNA1S (108283204): voltage-dependent calcium channel L type alpha-1S [K04857]
- CACNA2D1 (108300338): voltage-dependent calcium channel alpha-2/delta-1 [K04858]
- CACNA2D2 (108306246): voltage-dependent calcium channel alpha-2/delta-2 [K04859]
- 108314525: voltage-dependent calcium channel alpha-2/delta-3 [K04860]
- CACNA2D4 (108315845): voltage-dependent calcium channel alpha-2/delta-4 [K04861]
- CACNB1 (108281604): voltage-dependent calcium channel beta-1 [K04862]
- CACNB2 (108305213): voltage-dependent calcium channel beta-2 [K04863]
- CACNB4 (108300436): voltage-dependent calcium channel beta-4 [K04865]
- CACNG1 (108281634): voltage-dependent calcium channel gamma-1 [K04866]
- CACNG2 (108296549): voltage-dependent calcium channel gamma-2 [K04867]
- CACNG3 (108308536): voltage-dependent calcium channel gamma-3 [K04868]
- CACNG4 (108281635): voltage-dependent calcium channel gamma-4 [K04869]
- CACNG5 (108281636): voltage-dependent calcium channel gamma-5 [K04870]
- CACNG6 (108282131): voltage-dependent calcium channel gamma-6 [K04871]
- CACNG7 (108282130): voltage-dependent calcium channel gamma-7 [K04872]
- CACNG8 (108282166): voltage-dependent calcium channel gamma-8 [K04873]
- RYR2 (108302623): ryanodine receptor 2 [K04962]
- IL6 (108303199): interleukin-6 isoform X1 [K05405]
- IGF1 (108294842): insulin-like growth factor I isoform X2 [K05459]
- LAMA2 (108307784): laminin subunit alpha-2 [K05637]
- LAMA1 (108314822): laminin subunit alpha-1 [K05637]
- 108290515: actin, muscle [K05692]
- ACTG1 (108301684): actin, cytoplasmic 2 [K05692]
- ACTB (108308136): actin, cytoplasmic 1 [K05692]
- 108314985: actin, cytoplasmic 1-like [K05692]
- ITGB1 (108309195): integrin beta-1 isoform X1 [K05719]
- SLC8A2 (108283849): solute carrier family 8 (sodium/calcium exchanger) [K05849]
- 108286721: solute carrier family 8 (sodium/calcium exchanger) [K05849]
- SLC8A3 (108294592): solute carrier family 8 (sodium/calcium exchanger) [K05849]
- 108291736: sarcoplasmic/endoplasmic reticulum calcium ATPase 3 isoform X1 [K05853; EC 7.2.2.10]
- ATP2A1 (108302209): sarcoplasmic/endoplasmic reticulum calcium ATPase 1 [K05853; EC 7.2.2.10]
- ATP2A2 (108313503): sarcoplasmic/endoplasmic reticulum calcium ATPase 2 isoform X1 [K05853; EC 7.2.2.10]
- TNNC1 (108313819): troponin C, slow skeletal and cardiac muscles [K05865]
- DAG1 (108286560): dystroglycan 1 [K06265]
- ITGA2B (108294289): integrin alpha-IIb [K06476]
- ITGA1 (108307755): integrin alpha-1 [K06480]
- ITGA2 (108307754): integrin alpha-2 isoform X1 [K06481]
- ITGA3 (108312284): integrin alpha-3 isoform X1 [K06482]
- ITGA4 (108307357): integrin alpha-4 isoform X2 [K06483]
- ITGA5 (108284916): integrin alpha-5 [K06484]
- ITGA6 (108310980): integrin alpha-6 isoform X1 [K06485]
- ITGAV (108315634): integrin alpha-V [K06487]
- ITGB3 (108318297): integrin beta-3 [K06493]
- ITGB4 (108309429): integrin beta-4 isoform X1 [K06525]
- ITGA7 (108296818): integrin alpha-7 isoform X3 [K06583]
- ITGA8 (108305181): integrin alpha-8 [K06584]
- ITGA9 (108289120): integrin alpha-9 isoform X1 [K06585]
- ITGA10 (108293672): integrin alpha-10 [K06586]
- ITGA11 (108292610): integrin alpha-11 [K06587]
- ITGB5 (108294558): integrin beta-5 [K06588]
- ITGB6 (108317309): integrin beta-6 isoform X1 [K06589]
- ITGB7 (108284857): integrin beta-7 isoform X1 [K06590]
- ITGB8 (108303183): integrin beta-8 isoform X1 [K06591]
- PRKAA1 (108307684): 5'-AMP-activated protein kinase catalytic subunit alpha-1 isoform X1 [K07198; EC 2.7.11.31]
- PRKAA2 (108314880): 5'-AMP-activated protein kinase catalytic subunit alpha-2 [K07198; EC 2.7.11.31]
- PRKAB1 (108290415): 5'-AMP-activated protein kinase subunit beta-1 [K07199]
- PRKAB2 (108293690): 5'-AMP-activated protein kinase subunit beta-2 isoform X1 [K07199]
- PRKAG2 (108297422): 5'-AMP-activated protein kinase subunit gamma-2 isoform X1 [K07200]
- PRKAG3 (108309073): 5'-AMP-activated protein kinase subunit gamma-3 [K07200]
- PRKAG1 (108316036): 5'-AMP-activated protein kinase subunit gamma-1 [K07200]
- DES (108309104): desmin [K07610]
- TPM3 (108292440): tropomyosin alpha-3 chain isoform X2 [K09290]
- 108307695: tropomyosin alpha-3 chain-like isoform X1 [K09290]
- AGT (108302783): angiotensinogen isoform X1 [K09821]
- MYL2 (108313731): myosin regulatory light chain 2, ventricular/cardiac muscle isoform [K10351]
- DMD (108317798): dystrophin isoform X2 [K10366]
- TPM1 (108287661): tropomyosin alpha-1 chain isoform X20 [K10373]
- TPM2 (108314246): tropomyosin beta chain isoform X4 [K10374]
- TPM4 (108284460): tropomyosin alpha-4 chain isoform X1 [K10375]
- TNNI3 (108316608): troponin I, cardiac muscle isoform X1 [K12044]
- TNNT2 (108283212): troponin T, cardiac muscle isoform X1 [K12045]
- ACTC1 (108311889): actin, alpha cardiac muscle 1 [K12314]
- SGCD (108293009): delta-sarcoglycan [K12563]
- 108293392: gamma-sarcoglycan [K12564]
- 108317558: gamma-sarcoglycan-like isoform X1 [K12564]
- SGCA (108312290): alpha-sarcoglycan [K12565]
- SGCB (108312379): beta-sarcoglycan [K12566]
- TTN (108307339): LOW QUALITY PROTEIN: titin [K12567; EC 2.7.11.1]
- MYBPC3 (108304845): myosin-binding protein C, cardiac-type [K12568]
- EMD (108298806): emerin [K12569]
- LMNA (108290222): lamin [K12641]
- MYL3 (108298531): myosin light chain 3 [K12749]
- CAV3 (108284706): caveolin-3 [K12959]
- NOS1 (108305039): nitric oxide synthase, brain isoform X1 [K13240; EC 1.14.13.39]
- TGFB1 (108285710): transforming growth factor beta-1 proprotein [K13375]
- TGFB2 (108302657): transforming growth factor beta-2 proprotein isoform X1 [K13376]
- TGFB3 (108304431): transforming growth factor beta-3 proprotein isoform X1 [K13377]
- EDN1 (108302926): endothelin-1 [K16366]
- 108315236: myosin-7-like [K17751]
- 108315283: myosin-6 [K17751]
- SSPN (108288172): sarcospan [K22194]
- SNTA1 (108293041): alpha-syntrophin [K24063]
- SNTB1 (108305940): beta-syntrophin [K24064]
- DTNA (108291208): dystrobrevin alpha [K26998]
- SGCE (108301838): epsilon-sarcoglycan [K27061]
- SGCZ (108309258): zeta-sarcoglycan [K27062]
